Organism: Homo sapiens
Evidence: text mining, prediction, high-throughput screens or automatic expansion of pathway diagrams; not curated as such by hand

Text-mined or predicted regulation:
Transcription factors without a cited paper, each regulates transcription of [this gene product]: CTCF, E2F4, EGR1, ETS1, FOS, MITF, ZNF263 [PAZAR, DoRothEA confidence D]; USF1 [ENCODE-proximal]; ZHX1 [ReMap, DoRothEA confidence D]

Target: DPP7
Identifier: Q9UHL4
Protein name: Dipeptidyl peptidase 2